Oxidative phosphorylation - Geoalkalibacter subterraneus
KEGG pathway gsb00190
Organism: Geoalkalibacter subterraneus (Prokaryotes > Bacteria > Thermodesulfobacteriota > Geoalkalibacter)
Genes are placed on KEGG's reference pathway by orthology. The organism may not use every step.
Class: Metabolism > Energy metabolism

## Reactions
- Succinate + Quinone => Fumarate + Hydroquinone. Quinone + Succinate <=> Hydroquinone + Fumarate (R02164, EC 1.3.5.1). Catalysed by succinate dehydrogenase flavoprotein subunit: sdhA (GSUB_04110); succinate dehydrogenase iron-sulfur subunit: GSUB_04105; succinate dehydrogenase cytochrome b subunit: GSUB_04115.
- Ubiquinone + NADH + H+ => Ubiquinol + NAD+. Ubiquinone + NADH + H+ + 4 H+ <=> Ubiquinol + NAD+ + 4 H+ (R11945, EC 7.1.1.2). Catalysed by NADH-quinone oxidoreductase subunit A: GSUB_00650; NADH-quinone oxidoreductase subunit B: GSUB_00655; NADH-quinone oxidoreductase subunit C: GSUB_00660; NADH-quinone oxidoreductase subunit D: GSUB_00665; NADH-quinone oxidoreductase subunit E: GSUB_00670; NADH-quinone oxidoreductase subunit F: GSUB_00675; NADH-quinone oxidoreductase subunit G: GSUB_00680; NADH-quinone oxidoreductase subunit H: GSUB_00690; NADH-quinone oxidoreductase subunit I: GSUB_00695; NADH-quinone oxidoreductase subunit J: GSUB_00700; NADH-quinone oxidoreductase subunit K: GSUB_00705; NADH-quinone oxidoreductase subunit L: GSUB_00710; NADH-quinone oxidoreductase subunit M: GSUB_00715; NADH-quinone oxidoreductase subunit N: GSUB_00720.

## Other genes on the map
- GSUB_15550: cytochrome C oxidase subunit II [K00425; EC 7.1.1.7]
- GSUB_15555: cytochrome C oxidase assembly protein [K00426; EC 7.1.1.7]
- GSUB_09280: ATP F0F1 synthase subunit alpha [K02111; EC 7.1.2.2, 7.2.2.1]
- GSUB_15585: ATP F0F1 synthase subunit alpha [K02111; EC 7.1.2.2, 7.2.2.1]
- GSUB_09245: ATP F0F1 synthase subunit beta [K02112; EC 7.1.2.2, 7.2.2.1]
- GSUB_15595: ATP F0F1 synthase subunit beta [K02112; EC 7.1.2.2, 7.2.2.1]
- GSUB_09285: hypothetical protein [K02115]
- GSUB_15590: ATP F0F1 synthase subunit gamma [K02115]
- GSUB_15580: hypothetical protein [K02113]
- GSUB_09250: hypothetical protein [K02114]
- atpC (GSUB_15600): ATP synthase F0F1 subunit epsilon [K02114]
- GSUB_00600: ATP synthase F0F1 subunit A [K02108]
- GSUB_09265: ATP synthase F0F1 subunit A [K02108]
- GSUB_09275: hypothetical protein [K02109]
- GSUB_15570: hypothetical protein [K02109]
- GSUB_15575: ATPase [K02109]
- GSUB_00595: ATP synthase subunit C [K02110]
- GSUB_09270: ATP synthase F0F1 subunit C [K02110]
- GSUB_11390: inorganic diphosphatase [K15986; EC 3.6.1.1]

## Modules complete in this genome
- NADH:quinone oxidoreductase, prokaryotes (M00144)
- F-type ATPase, prokaryotes and chloroplasts (M00157)
